Roseitalea-porphyridii (paromita98/RECONSTRUCTION-OF-GENOME-SCALE-METABOLIC-MODEL): beta-alanine degradation II
Organism: Roseitalea porphyridii
5 reactions and 4 genes.

- NAD + CoA + 3-Oxopropanoate → CO2 + NADH + Acetyl-CoA in the cytosol. 3-Oxopropanoate:NAD+ oxidoreductase (decarboxylating, CoA-acetylating) (EC 1.2.1.18), encoded by NZ_CP036532_1_2386241_2384775 or NZ_CP036532_1_900471_899014.
- NADP + CoA + 3-Oxopropanoate → CO2 + NADPH + Acetyl-CoA in the cytosol. 3-Oxopropanoate:NADP+ oxidoreductase (decarboxylating, CoA-acetylating) (EC 1.2.1.18), encoded by NZ_CP036532_1_2386241_2384775 or NZ_CP036532_1_900471_899014.
- NADP + CoA + 3-Oxopropanoate ⇌ H+ + NADPH + Malonyl-CoA in the cytosol. 3-oxopropanoate:NADP+ oxidoreductase (CoA-malonylating) (EC 1.2.1.18), encoded by NZ_CP036532_1_2386241_2384775 or NZ_CP036532_1_900471_899014.
- L-Alanine + 3-Oxopropanoate ⇌ Pyruvate + beta-Alanine in the cytosol. L-Alanine:3-oxopropanoate aminotransferase (EC 2.6.1.18), encoded by NZ_CP036532_1_2468785_2470077 or NZ_CP036532_1_2572228_2570897.
- L-Alanine + 3-Oxo-2-methylpropanoate ⇌ Pyruvate + L-3-Amino-isobutyrate in the cytosol. L-Alanine:3-oxopropanoate aminotransferase (EC 2.6.1.18), encoded by NZ_CP036532_1_2468785_2470077 or NZ_CP036532_1_2572228_2570897.

Genes: NZ_CP036532_1_2386241_2384775, NZ_CP036532_1_900471_899014, NZ_CP036532_1_2468785_2470077, NZ_CP036532_1_2572228_2570897